EMBL GEMs Pseudoalteromonas luteoviolacea S4054249: Nucleotide Salvage Pathway
Organism: Pseudoalteromonas luteoviolacea S4054249
116 reactions and 65 genes.
The model file names no subsystems; reactions are grouped by the subsystem or pathway that their identifiers have in BiGG, VMH, KEGG or MetaCyc, so a group may be only a fragment of its pathway.

1. 2',3'-cyclic-nucleotide phosphodiesterase (UMP) (periplasm), EC 3.1.4.16
   2',3'-Cyclic UMP + H2O → 3'-UMP + H+  (periplasm)
   Genes: WP_046356909.1

2. 3'-nucleotidase (UMP) (periplasm), EC 3.1.3.6
   3'-UMP + H2O → Phosphate + Uridine  (periplasm)
   Genes: WP_046356909.1

3. 2',3'-cyclic-nucleotide phosphodiesterase (CMP) (periplasm), EC 3.1.4.16
   2',3'-Cyclic CMP + H2O → 3'-cmp + H+  (periplasm)
   Genes: WP_046356909.1

4. 3'-nucleotidase (CMP) (periplasm), EC 3.1.3.6
   3'-cmp + H2O → Cytidine + Phosphate  (periplasm)
   Genes: WP_046356909.1

5. 2',3'-cyclic-nucleotide phosphodiesterase (AMP) (periplasm), EC 3.1.4.16
   2',3'-Cyclic AMP + H2O → 3'-AMP + H+  (periplasm)
   Genes: WP_046356909.1

6. 3'-nucleotidase (AMP) (periplasm), EC 3.1.3.6
   3'-AMP + H2O → Adenosine + Phosphate  (periplasm)
   Genes: WP_046356909.1

7. 2',3'-cyclic-nucleotide phosphodiesterase (GMP) (periplasm), EC 3.1.4.16
   2',3'-Cyclic GMP + H2O → 3'-GMP + H+  (periplasm)
   Genes: WP_046356909.1

8. 3'-nucleotidase (GMP) (periplasm), EC 3.1.3.6
   3'-GMP + H2O → Guanosine + Phosphate  (periplasm)
   Genes: WP_046356909.1

9. Adenylate kinase, EC 2.7.4.3
   AMP + ATP ⇌ 2 ADP  (cytosol)
   Genes: WP_039609765.1

10. Adentylate kinase (GTP), EC 2.7.4.4
   AMP + GTP ⇌ ADP + GDP  (cytosol)
   Genes: WP_039609765.1

11. Adenylate cyclase, EC 4.6.1.1
   ATP → CAMP + Diphosphate  (cytosol)
   Genes: WP_046354255.1 or WP_052960905.1

12. 3',5'-cyclic-nucleotide phosphodiesterase, EC 3.1.4.53
   CAMP + H2O → AMP + H+  (cytosol)
   Genes: WP_046357874.1 or WP_046357932.1 or WP_052960966.1

13. Ap4A synthetase, EC 2.7.7
   2 ATP + H+ → P1,P4-Bis(5'-adenosyl) tetraphosphate + Diphosphate  (cytosol)
   Genes: WP_046354382.1

14. Ap4A hydrolase, EC 3.6.1.41
   P1,P4-Bis(5'-adenosyl) tetraphosphate + H2O → 2 ADP + 2 H+  (cytosol)
   Genes: WP_046356637.1

15. ATP amine hydrolysis (spontaneous), EC 3.5.4.18
   ATP + H+ + H2O → ITP + Ammonium  (cytosol)
   Genes: none (spontaneous)

16. Adentylate kinase (ITP)
   AMP + ITP ⇌ ADP + IDP  (cytosol)
   Genes: WP_039609765.1

17. Nucleoside-triphosphatase (ITP), EC 3.6.1.5
   H2O + ITP → H+ + IDP + Phosphate  (cytosol)
   Genes: WP_046355850.1 or WP_046358320.1

18. Nucleoside triphosphate pyrophosphorylase (itp), EC 3.6.1.8
   H2O + ITP → H+ + IMP + Diphosphate  (cytosol)
   Genes: WP_046354489.1

19. 5'-nucleotidase (IMP), EC 3.1.3.5
   H2O + IMP → Inosine + Phosphate  (cytosol)
   Genes: WP_046354500.1 or WP_046358062.1

20. Inosine hydrolase, EC 3.2.2.8
   H2O + Inosine → Hypoxanthine + D-Ribose  (cytosol)
   Genes: WP_046358512.1

21. Hypoxanthine phosphoribosyltransferase (Hypoxanthine), EC 2.4.2.8
   Hypoxanthine + 5-Phospho-alpha-D-ribose 1-diphosphate → IMP + Diphosphate  (cytosol)
   Genes: WP_046354467.1

22. Purine-nucleoside phosphorylase (Inosine), EC 2.4.2.15
   Inosine + Phosphate ⇌ Hypoxanthine + Alpha-D-Ribose 1-phosphate  (cytosol)
   Genes: WP_039610704.1

23. Purine-nucleoside phosphorylase (Deoxyinosine), EC 2.4.2.4
   Deoxyinosine + Phosphate ⇌ 2-Deoxy-D-ribose 1-phosphate + Hypoxanthine  (cytosol)
   Genes: WP_039610704.1

24. Deoxyuridine phosphorylase, EC 2.4.2.4
   Deoxyuridine + Phosphate ⇌ 2-Deoxy-D-ribose 1-phosphate + Uracil  (cytosol)
   Genes: WP_039610704.1

25. Purine-nucleoside phosphorylase (Deoxyadenosine), EC 2.4.2.1
   Deoxyadenosine + Phosphate ⇌ 2-Deoxy-D-ribose 1-phosphate + Adenine  (cytosol)
   Genes: WP_039610704.1

26. Purine-nucleoside phosphorylase (Deoxyguanosine), EC 2.4.2.4
   Deoxyguanosine + Phosphate ⇌ 2-Deoxy-D-ribose 1-phosphate + Guanine  (cytosol)
   Genes: WP_039610704.1

27. Thymidine phosphorylase, EC 2.4.2.4
   Phosphate + Thymidine ⇌ 2-Deoxy-D-ribose 1-phosphate + Thymine  (cytosol)

28. Guanine phosphoribosyltransferase, EC 2.4.2.8
   Guanine + 5-Phospho-alpha-D-ribose 1-diphosphate → GMP + Diphosphate  (cytosol)
   Genes: WP_046354467.1

29. Guanylate kinase (GMP:ATP), EC 2.7.4.8
   ATP + GMP ⇌ ADP + GDP  (cytosol)
   Genes: WP_046356842.1

30. 5'-nucleotidase (GMP), EC 3.1.3.5
   GMP + H2O → Guanosine + Phosphate  (cytosol)
   Genes: WP_046354500.1 or WP_046356909.1 or WP_046358062.1

31. Guanosine kinase, EC 2.7.1.73
   ATP + Guanosine → ADP + GMP + H+  (cytosol)
   Genes: WP_046354465.1

32. Purine-nucleoside phosphorylase (Guanosine), EC 2.4.2.15
   Guanosine + Phosphate ⇌ Guanine + Alpha-D-Ribose 1-phosphate  (cytosol)
   Genes: WP_039610704.1

33. Purine-nucleoside phosphorylase (Adenosine), EC 2.4.2.1
   Adenosine + Phosphate ⇌ Adenine + Alpha-D-Ribose 1-phosphate  (cytosol)
   Genes: WP_039610704.1

34. Adenine deaminase, EC 3.5.4.2
   Adenine + H+ + H2O → Hypoxanthine + Ammonium  (cytosol)
   Genes: WP_046355292.1

35. Adenine phosphoribosyltransferase, EC 2.4.2.8
   Adenine + 5-Phospho-alpha-D-ribose 1-diphosphate → AMP + Diphosphate  (cytosol)
   Genes: WP_046356393.1

36. Purine-nucleoside phosphorylase (Xanthosine), EC 2.4.2.1
   Phosphate + Xanthosine ⇌ Alpha-D-Ribose 1-phosphate + Xanthine  (cytosol)
   Genes: WP_039610704.1

37. Pyrimidine-nucleoside phosphorylase (uracil), EC 2.4.2.3
   Phosphate + Uridine ⇌ Alpha-D-Ribose 1-phosphate + Uracil  (cytosol)
   Genes: WP_046358051.1

38. Uracil phosphoribosyltransferase, EC 2.4.2.9
   5-Phospho-alpha-D-ribose 1-diphosphate + Uracil → Diphosphate + UMP  (cytosol)
   Genes: WP_046355521.1

39. 5'-nucleotidase (UMP), EC 3.1.3.5
   H2O + UMP → Phosphate + Uridine  (cytosol)
   Genes: WP_046354500.1 or WP_046355851.1 or WP_046356909.1 or WP_046358062.1

40. Uridine kinase (GTP:Uridine), EC 2.7.1.48
   GTP + Uridine → GDP + H+ + UMP  (cytosol)
   Genes: udk

41. UMP kinase, EC 2.7.4.4
   ATP + UMP ⇌ ADP + UDP  (cytosol)
   Genes: WP_023401852.1 or WP_046355324.1

42. Xanthine phosphoribosyltransferase, EC 2.4.2.8
   5-Phospho-alpha-D-ribose 1-diphosphate + Xanthine → Diphosphate + Xanthosine 5'-phosphate  (cytosol)
   Genes: WP_046354467.1

43. 5'-nucleotidase (XMP), EC 3.1.3.5
   H2O + Xanthosine 5'-phosphate → Phosphate + Xanthosine  (cytosol)
   Genes: WP_046354500.1 or WP_046356909.1 or WP_046358062.1

44. Xanthosine hydrolase, EC 3.2.2.1
   H2O + Xanthosine → D-Ribose + Xanthine  (cytosol)
   Genes: WP_046358512.1

45. Insosine kinase, EC 2.7.1.73
   ATP + Inosine → ADP + H+ + IMP  (cytosol)
   Genes: WP_046354465.1

46. Cytosine deaminase, EC 3.5.4.1
   Cytosine + H+ + H2O → Ammonium + Uracil  (cytosol)
   Genes: WP_046355608.1 or WP_052960845.1

47. Cytidylate kinase (CMP), EC 2.7.4.25
   ATP + CMP ⇌ ADP + CDP  (cytosol)
   Genes: WP_046355324.1

48. Nucleoside-diphosphate kinase (ATP:CDP), EC 2.7.4.6
   ATP + CDP ⇌ ADP + CTP  (cytosol)
   Genes: WP_023399882.1 or WP_039609765.1

49. Nucleoside-triphosphatase (CTP), EC 3.6.1.5
   CTP + H2O → CDP + H+ + Phosphate  (cytosol)
   Genes: WP_046358320.1

50. Ribonucleoside-diphosphate reductase (CDP), EC 1.17.4.1
   CDP + Reduced thioredoxin → DCDP + H2O + Oxidized thioredoxin  (cytosol)
   Genes: WP_039611268.1 or (WP_046355330.1 and WP_046355495.1) or (WP_039611268.1 and WP_046355330.1 and WP_046355495.1)

51. Cytidylate kinase (dCMP), EC 2.7.4.25
   ATP + DCMP ⇌ ADP + DCDP  (cytosol)
   Genes: WP_046355324.1

52. Nucleoside-diphosphate kinase (ATP:dCDP), EC 2.7.4.6
   ATP + DCDP ⇌ ADP + DCTP  (cytosol)
   Genes: WP_023399882.1 or WP_039609765.1

53. Nucleoside triphosphate pyrophosphorylase (dctp), EC 3.6.1.65
   DCTP + H2O → DCMP + H+ + Diphosphate  (cytosol)
   Genes: WP_046356543.1

54. 5'-nucleotidase (dCMP), EC 3.1.3.89
   DCMP + H2O → Deoxycytidine + Phosphate  (cytosol)
   Genes: WP_046354500.1 or WP_046356909.1 or WP_046358062.1

55. Deoxycytidine deaminase, EC 3.5.4.5
   Deoxycytidine + H+ + H2O → Deoxyuridine + Ammonium  (cytosol)
   Genes: WP_046358050.1

56. Deoxyuridine kinase (ATP:Deoxyuridine), EC 2.7.1.21
   ATP + Deoxyuridine → ADP + DUMP + H+  (cytosol)
   Genes: WP_046358026.1

57. 5'-nucleotidase (dUMP), EC 3.1.3.89
   DUMP + H2O → Deoxyuridine + Phosphate  (cytosol)
   Genes: WP_046354500.1 or WP_046355851.1 or WP_046356909.1 or WP_046358062.1

58. Thymidylate synthase, EC 2.1.1.45
   DUMP + 5,10-Methylenetetrahydrofolate → 7,8-Dihydrofolate + DTMP  (cytosol)
   Genes: WP_046355523.1 or WP_046356533.1

59. DTMP kinase, EC 2.7.4.9
   ATP + DTMP ⇌ ADP + DTDP  (cytosol)
   Genes: WP_046356193.1

60. Nucleoside-diphosphate kinase (ATP:dTDP), EC 2.7.4.6
   ATP + DTDP ⇌ ADP + DTTP  (cytosol)
   Genes: WP_023399882.1 or WP_039609765.1

61. Nucleoside triphosphate pyrophosphorylase (dttp), EC 3.6.1.19
   DTTP + H2O → DTMP + H+ + Diphosphate  (cytosol)
   Genes: WP_046356543.1

62. 5'-nucleotidase (dTMP), EC 3.1.3.89
   DTMP + H2O → Phosphate + Thymidine  (cytosol)
   Genes: WP_046354500.1 or WP_046355851.1 or WP_046356909.1 or WP_046358062.1

63. Thymidine kinase (ATP:thymidine), EC 2.7.1.21
   ATP + Thymidine → ADP + DTMP + H+  (cytosol)
   Genes: WP_046358026.1

64. Uridylate kinase (dUMP), EC 2.7.4.9
   ATP + DUMP ⇌ ADP + DUDP  (cytosol)
   Genes: WP_023401852.1 or WP_046356193.1

65. Nucleoside-diphosphate kinase (ATP:dUDP), EC 2.7.4.6
   ATP + DUDP ⇌ ADP + DUTP  (cytosol)
   Genes: WP_023399882.1 or WP_039609765.1

66. Nucleoside triphosphate pyrophosphorylase (ctp), EC 3.6.1.8
   CTP + H2O → CMP + H+ + Diphosphate  (cytosol)
   Genes: WP_046356543.1

67. Diguanylate cyclase
   2 GTP → 2 Diphosphate + Cyclic diguanosine monophosphate  (cytosol)
   Genes: WP_046354202.1 or WP_046354264.1 or WP_046354278.1 or WP_046354738.1 or WP_046355084.1 or WP_046355491.1 or WP_046355620.1 or WP_046355738.1 or WP_046355739.1 or WP_046356410.1 or WP_046357256.1 or WP_046358159.1 or WP_052960965.1 or WP_080928292.1 or WP_080928376.1 or WP_080928422.1 or WP_081231485.1

68. GTP amine hydrolysis (spontaneous)
   GTP + H+ + H2O → Ammonium + XTP  (cytosol)
   Genes: none (spontaneous)

69. Nucleoside triphosphate pyrophosphorylase (xtp), EC 3.6.1.66
   H2O + XTP → H+ + Diphosphate + Xanthosine 5'-phosphate  (cytosol)
   Genes: WP_046354489.1 or WP_052961001.1

70. Guanylate cyclase, EC 4.6.1.2
   GTP → 3',5'-Cyclic GMP + Diphosphate  (cytosol)
   Genes: WP_046354255.1 or WP_052960905.1

71. 3',5'-cyclic-nucleotide phosphodiesterase, EC 3.1.4.35
   3',5'-Cyclic GMP + H2O → GMP + H+  (cytosol)
   Genes: WP_046357874.1 or WP_052960966.1

72. Linear diguanylate phosphodiesterase
   H2O + 5-Phosphoguanylyl(3->5)guanosine → 2 GMP + H+  (cytosol)

73. Nucleoside-diphosphate kinase (ATP:GDP), EC 2.7.4.6
   ATP + GDP ⇌ ADP + GTP  (cytosol)
   Genes: WP_023399882.1 or WP_039609765.1

74. Nucleoside-diphosphate kinase (ATP:UDP), EC 2.7.4.6
   ATP + UDP ⇌ ADP + UTP  (cytosol)
   Genes: WP_023399882.1 or WP_039609765.1

75. Nucleoside triphosphate pyrophosphorylase (utp), EC 3.6.1.8
   H2O + UTP → H+ + Diphosphate + UMP  (cytosol)
   Genes: WP_046356543.1

76. Ribonucleoside-triphosphate reductase (UTP) (flavodoxin)
   UTP + Flavodoxin (reduced) - obsolete → DUTP + H2O + Flavodoxin (oxidized) - obsolete  (cytosol)

77. Nicotinate-nucleotide adenylyltransferase, EC 2.7.7.18
   ATP + H+ + Nicotinate D-ribonucleotide ⇌ Deamino-NAD+ + Diphosphate  (cytosol)
   Genes: WP_046354661.1 or WP_046356651.1

78. 5'-nucleotidase (XMP), EC 3.1.3.5
   H2O + Xanthosine 5'-phosphate → Phosphate + Xanthosine  (periplasm)
   Genes: WP_046358062.1

79. 5'-nucleotidase (IMP), EC 3.1.3.5
   H2O + IMP → Inosine + Phosphate  (periplasm)
   Genes: WP_046358062.1

80. 5'-nucleotidase (dIMP) (periplasm)
   DIMP + H2O → Deoxyinosine + Phosphate  (periplasm)
   Genes: WP_046358062.1

81. 5'-nucleotidase (dUMP), EC 3.1.3.89
   DUMP + H2O → Deoxyuridine + Phosphate  (periplasm)
   Genes: WP_046358062.1

82. 5'-nucleotidase (UMP), EC 3.1.3.5
   H2O + UMP → Phosphate + Uridine  (periplasm)
   Genes: WP_046358062.1

83. 5'-nucleotidase (dCMP), EC 3.1.3.89
   DCMP + H2O → Deoxycytidine + Phosphate  (periplasm)
   Genes: WP_046358062.1

84. 5'-nucleotidase (CMP), EC 3.1.3.91
   CMP + H2O → Cytidine + Phosphate  (cytosol)
   Genes: WP_046354500.1 or WP_046356909.1 or WP_046358062.1

85. Cytidine deaminase, EC 3.5.4.5
   Cytidine + H+ + H2O → Ammonium + Uridine  (cytosol)
   Genes: WP_046358050.1

86. Cytidine kinase (GTP), EC 2.7.1.48
   Cytidine + GTP → CMP + GDP + H+  (cytosol)
   Genes: udk

87. 5'-nucleotidase (CMP), EC 3.1.3.91
   CMP + H2O → Cytidine + Phosphate  (periplasm)
   Genes: WP_046358062.1

88. 5'-nucleotidase (dTMP), EC 3.1.3.89
   DTMP + H2O → Phosphate + Thymidine  (periplasm)
   Genes: WP_046358062.1

89. 5'-nucleotidase (dAMP), EC 3.1.3.89
   DAMP + H2O → Deoxyadenosine + Phosphate  (periplasm)
   Genes: WP_046358062.1

90. 5'-nucleotidase (AMP), EC 3.1.3.5
   AMP + H2O → Adenosine + Phosphate  (cytosol)
   Genes: WP_046354500.1 or WP_046356909.1 or WP_046358062.1

91. Adenosine deaminase, EC 3.5.4.4
   Adenosine + H+ + H2O → Inosine + Ammonium  (cytosol)
   Genes: WP_046354935.1

92. Adenosine kinase, EC 2.7.1.74
   Adenosine + ATP → ADP + AMP + H+  (cytosol)
   Genes: WP_039609765.1

93. 5'-nucleotidase (AMP), EC 3.1.3.5
   AMP + H2O → Adenosine + Phosphate  (periplasm)
   Genes: WP_046358062.1

94. 5'-nucleotidase (dGMP), EC 3.1.3.89
   DGMP + H2O → Deoxyguanosine + Phosphate  (periplasm)
   Genes: WP_046358062.1

95. 5'-nucleotidase (GMP), EC 3.1.3.5
   GMP + H2O → Guanosine + Phosphate  (periplasm)
   Genes: WP_046358062.1

96. Nucleoside-triphosphatase (GTP), EC 3.6.5.6
   GTP + H2O → GDP + H+ + Phosphate  (cytosol)
   Genes: WP_046358320.1

97. Nucleoside triphosphate pyrophosphorylase (gtp), EC 3.6.1.8
   GTP + H2O → GMP + H+ + Diphosphate  (cytosol)
   Genes: WP_046355733.1 or WP_046356543.1

98. Nucleoside triphosphate pyrophosphorylase (atp), EC 3.6.1.8
   ATP + H2O → AMP + H+ + Diphosphate  (cytosol)
   Genes: WP_046356543.1

99. Nucleoside triphosphate tripolyhydrolase
   GTP + H2O → Guanosine + Inorganic triphosphate  (cytosol)
   Genes: WP_046358002.1 or WP_046358170.1

100. Ribonucleoside-diphosphate reductase (ADP), EC 1.17.4.1
   ADP + Reduced thioredoxin → DADP + H2O + Oxidized thioredoxin  (cytosol)
   Genes: WP_039611268.1 or (WP_046355330.1 and WP_046355495.1) or (WP_039611268.1 and WP_046355330.1 and WP_046355495.1)

101. Deoxyadenylate kinase, EC 2.7.4.3
   ATP + DAMP ⇌ ADP + DADP  (cytosol)
   Genes: WP_039609765.1 or WP_046355879.1

102. Nucleoside-diphosphate kinase (ATP:dADP), EC 2.7.4.6
   ATP + DADP ⇌ ADP + DATP  (cytosol)
   Genes: WP_023399882.1 or WP_039609765.1

103. DATP amine hydrolysis (spontaneous)
   DATP + H+ + H2O → DITP + Ammonium  (cytosol)
   Genes: none (spontaneous)

104. Nucleoside triphosphate pyrophosphorylase (ditp), EC 3.6.1.66
   DITP + H2O → DIMP + H+ + Diphosphate  (cytosol)
   Genes: WP_046354489.1 or WP_052961001.1

105. 5'-nucleotidase (dIMP)
   DIMP + H2O → Deoxyinosine + Phosphate  (cytosol)
   Genes: WP_046354500.1

106. Nucleoside triphosphate pyrophosphorylase (datp), EC 3.6.1.19
   DATP + H2O → DAMP + H+ + Diphosphate  (cytosol)
   Genes: WP_046356543.1 or WP_052961067.1

107. 5'-nucleotidase (dAMP), EC 3.1.3.89
   DAMP + H2O → Deoxyadenosine + Phosphate  (cytosol)
   Genes: WP_046354500.1 or WP_046356909.1 or WP_046358062.1

108. Deoxyadenosine deaminase, EC 3.5.4.4
   Deoxyadenosine + H+ + H2O → Deoxyinosine + Ammonium  (cytosol)
   Genes: WP_046354935.1

109. Ribonucleoside-diphosphate reductase (GDP), EC 1.17.4.1
   GDP + Reduced thioredoxin → DGDP + H2O + Oxidized thioredoxin  (cytosol)
   Genes: WP_039611268.1 or (WP_046355330.1 and WP_046355495.1) or (WP_039611268.1 and WP_046355330.1 and WP_046355495.1)

110. Deoxyguanylate kinase (dGMP:ATP), EC 2.7.4.8
   ATP + DGMP ⇌ ADP + DGDP  (cytosol)
   Genes: WP_046356842.1

111. Nucleoside-diphosphate kinase (ATP:dGDP), EC 2.7.4.6
   ATP + DGDP ⇌ ADP + DGTP  (cytosol)
   Genes: WP_023399882.1 or WP_039609765.1

112. Nucleoside triphosphate pyrophosphorylase (dgtp), EC 3.6.1.19
   DGTP + H2O → DGMP + H+ + Diphosphate  (cytosol)
   Genes: WP_046355733.1 or WP_046356543.1

113. 5'-nucleotidase (dGMP), EC 3.1.3.89
   DGMP + H2O → Deoxyguanosine + Phosphate  (cytosol)
   Genes: WP_046354500.1 or WP_046356909.1 or WP_046358062.1

114. Nucleoside triphosphate tripolyhydrolase, EC 3.1.5.1
   DGTP + H2O → Deoxyguanosine + Inorganic triphosphate  (cytosol)
   Genes: WP_046358002.1 or WP_046358170.1

115. Ribonucleoside-diphosphate reductase (UDP), EC 1.17.4.1
   Reduced thioredoxin + UDP → DUDP + H2O + Oxidized thioredoxin  (cytosol)
   Genes: WP_039611268.1 or (WP_046355330.1 and WP_046355495.1) or (WP_039611268.1 and WP_046355330.1 and WP_046355495.1)

116. Ribonucleoside-triphosphate reductase (ATP) (flavodoxin)
   ATP + Flavodoxin (reduced) - obsolete → DATP + H2O + Flavodoxin (oxidized) - obsolete  (cytosol)